L-valine degradation in Peromyscus maniculatus bairdii

Class: Amino-acid degradation. Proteins placed by automatic annotation (unreviewed entries).

Member: 3-hydroxyisobutyrate dehydrogenase (EC 1.1.1.31). Genes: Hibadh (A0A6I9LPN5)
  3-hydroxy-2-methylpropanoate + NAD(+) = 2-methyl-3-oxopropanoate + NADH + H(+) [RHEA:17681]
Member: 3-hydroxyisobutyryl-CoA hydrolase (EC 3.1.2.4). Genes: Hibch (A0A6I9L8N1)
  3-hydroxy-2-methylpropanoyl-CoA + H2O = 3-hydroxy-2-methylpropanoate + CoA + H(+) [RHEA:20888]
